Organism: Miscanthus sinensis
Source: MapMan bin assignment (PLAZA 5.0)

Genes assigned to this bin (2):
- MisinT005500
- MisinT033700

MapMan bin: Lipid metabolism > lipid trafficking > endoplasmic reticulum-plastid lipid transfer > TGD lipid importer complex > substrate binding component TGD2
Identifier: 5.8.2.2.2
Parent bin: Lipid metabolism > lipid trafficking > endoplasmic reticulum-plastid lipid transfer > TGD lipid importer complex
